Organism: Saccharum spontaneum
Source: MapMan bin assignment (PLAZA 5.0)

Component (12):
Sspon.01G0007630-2C, Sspon.01G0007630-3D, Sspon.01G0027630-1A, Sspon.01G0027630-1P, Sspon.01G0027630-2D, Sspon.01G0027630-2P, Sspon.01G0027670-2B, Sspon.01G0029070-1A, Sspon.01G0029070-2D, Sspon.02G0004590-1A, Sspon.02G0004590-2B, Sspon.02G0004590-3C

Component (14):
Sspon.01G0045230-1B, Sspon.08G0018850-2C, Sspon.03G0016270-4D, Sspon.03G0016270-1A, Sspon.01G0045230-2C, Sspon.01G0045230-1P, Sspon.07G0007950-2B, Sspon.01G0000280-1A, Sspon.01G0000280-3D, Sspon.04G0017520-2B, Sspon.01G0045230-3D, Sspon.04G0017520-1A, Sspon.08G0025680-1C, Sspon.01G0000280-2B

MapMan bin: Cytoskeleton organisation > microtubular network > alpha-beta-Tubulin heterodimer
Identifier: 20.1.1
Parent bin: Cytoskeleton organisation > microtubular network
Child terms with annotated genes: Cytoskeleton organisation > microtubular network > alpha-beta-Tubulin heterodimer > component alpha-Tubulin (12); Cytoskeleton organisation > microtubular network > alpha-beta-Tubulin heterodimer > component beta-Tubulin (14)
